L-kynurenine degradation in Mesitornis unicolor

Class: Amino-acid degradation. Proteins placed by automatic annotation (unreviewed entries).

Sub-pathway: kynurenate from L-kynurenine
Step 1 of 2: kynurenine--oxoglutarate transaminase (EC 2.6.1.7); cysteine-S-conjugate beta-lyase (EC 4.4.1.13); kynurenine--glyoxylate transaminase (EC 2.6.1.63). Genes: N332_10730 (A0A091R238)
  L-kynurenine + 2-oxoglutarate = kynurenate + L-glutamate + H2O [RHEA:65560]
  an S-substituted L-cysteine + H2O = a thiol + pyruvate + NH4(+) [RHEA:18121]
  L-kynurenine + glyoxylate = kynurenate + glycine + H2O [RHEA:65896]
  3-hydroxy-L-kynurenine + glyoxylate = xanthurenate + glycine + H2O [RHEA:65900]
